# Chloroalkane and chloroalkene degradation - Pseudomonas marincola
KEGG pathway pmao00625
Organism: Pseudomonas marincola (Prokaryotes > Bacteria > other Gammaproteobacteria > Pseudomonas)
Projected from a reference pathway through KEGG orthologs, so not all of it need apply to this organism.
Only part of this genome's gene assignments is listed here.
Class: Metabolism > Xenobiotics biodegradation and metabolism

[Reactions]
Formaldehyde => Formate. Formaldehyde + NAD+ + H2O <=> Formate + NADH + H+ (R00604, EC 1.2.1.46). Catalysed by glutathione-independent formaldehyde dehydrogenase: fdhA (PMYSY11_3900).
1,2-Dichloroethane => 2-Chloroethanol. 1,2-Dichloroethane + H2O <=> 2-Chloroethanol + Hydrochloric acid (R05284, EC 3.8.1.5). Catalysed by haloalkane dehalogenase: dhmA (PMYSY11_0981).
Chloroacetaldehyde => Chloroacetic acid. Chloroacetaldehyde + NAD+ + H2O <=> Chloroacetic acid + NADH + H+ (R05286, EC 1.2.1.3). Catalysed by aldehyde dehydrogenase (NAD+): PMYSY11_2128.
Chloroacetic acid => Glycolate. Chloroacetic acid + H2O <=> Glycolate + Hydrochloric acid (R05287, EC 3.8.1.2). Catalysed by 2-haloacid dehalogenase: PMYSY11_0378.
trans-1,3-Dichloropropene => trans-3-Chloro-2-propene-1-ol. trans-1,3-Dichloropropene + H2O <=> trans-3-Chloro-2-propene-1-ol + Hydrochloric acid (R05367, EC 3.8.1.5). Catalysed by haloalkane dehalogenase: dhmA.
trans-3-Chloro-2-propene-1-ol => trans-3-Chloroallyl aldehyde. trans-3-Chloro-2-propene-1-ol + NAD+ <=> trans-3-Chloroallyl aldehyde + NADH + H+ (R05233, EC 1.1.1.1). Catalysed by S-(hydroxymethyl)glutathione dehydrogenase / alcohol dehydrogenase: frmA (PMYSY11_3246); alcohol dehydrogenase, propanol-preferring: adh (PMYSY11_4409).
trans-3-Chloroallyl aldehyde => trans-3-Chloroacrylic acid. trans-3-Chloroallyl aldehyde + H2O <=> trans-3-Chloroacrylic acid + 2 H+ (R05237, EC 1.2.1.3). Catalysed by aldehyde dehydrogenase (NAD+): PMYSY11_2128.
cis-1,3-Dichloropropene => cis-3-Chloro-2-propene-1-ol. cis-1,3-Dichloropropene + H2O <=> cis-3-Chloro-2-propene-1-ol + Hydrochloric acid (R05368, EC 3.8.1.5). Catalysed by haloalkane dehalogenase: dhmA.
cis-3-Chloro-2-propene-1-ol => cis-3-Chloroallyl aldehyde. cis-3-Chloro-2-propene-1-ol + NAD+ <=> cis-3-Chloroallyl aldehyde + NADH + H+ (R05234, EC 1.1.1.1). Catalysed by S-(hydroxymethyl)glutathione dehydrogenase / alcohol dehydrogenase: frmA; alcohol dehydrogenase, propanol-preferring: adh.
cis-3-Chloroallyl aldehyde => cis-3-Chloroacrylic acid. cis-3-Chloroallyl aldehyde + H2O <=> cis-3-Chloroacrylic acid + 2 H+ (R05238, EC 1.2.1.3). Catalysed by aldehyde dehydrogenase (NAD+): PMYSY11_2128.
